Organism: Homo sapiens
Evidence: text mining, prediction, high-throughput screens or automatic expansion of pathway diagrams; not curated as such by hand

Text-mined or predicted regulation:
FOXA1 (Hepatocyte nuclear factor 3-alpha) regulates transcription of [this gene product] [PAZAR, DoRothEA confidence D; PMID 21572391]
Transcription factors without a cited paper, each regulates transcription of [this gene product]: CEBPA, E2F1, EGR1, ESR1, GATA3, HNF4A, PRDM14, RUNX1, SOX2, STAT1, TFAP2C [PAZAR, DoRothEA confidence D]; CTCF [HOCOMOCO, JASPAR, PAZAR, DoRothEA confidence C]; SUZ12 [ENCODE-proximal]

Target: BRINP2
Identifier: Q9C0B6
Protein name: BMP/retinoic acid-inducible neural-specific protein 2